omeprazole pharmacodynamics pathway
Canis lupus familiaris, Rat Genome Database Pathway Ontology annotations

The pathway of omeprazole-target interaction and of the biochemical or physiological responses to drug. Omeprazole is a representative compound of a class of proton pump inhibitors used in the treatment of acid-related disorders. Genetic variations can cause differences in the response of the organism to the drug.

Identifier: PW:0000769
Parent terms: is a omeprazole drug pathway
Evidence codes: ISO sequence orthology

Genes annotated directly: ISO from SMPDB (10):
- GAST (gastrin)
- ATP4B (ATPase H+/K+ transporting subunit beta)
- SST (somatostatin)
- CA1 (carbonic anhydrase 1)
- ATP4A (ATPase H+/K+ transporting subunit alpha)
- CCKBR (cholecystokinin B receptor)
- SLC26A3 (solute carrier family 26 member 3)
- HRH2 (histamine receptor H2)
- CLIC2 (chloride intracellular channel 2)
- CHRM3 (cholinergic receptor muscarinic 3)
